# Nucleotide metabolism > deoxynucleotides > salvage pathway > nucleoside diphosphate kinase

Organism: Eucalyptus grandis
Source: MapMan bin assignment (PLAZA 5.0)

Genes assigned to this bin (4):
Eucgr.E00871, LOC104450027, LOC104441361, LOC104426190

Identifier: 6.3.2.4
Parent bin: Nucleotide metabolism > deoxynucleotides > salvage pathway
